mmsyn_V5_bmb_sw_exnh3_09 (SystemsBioinformatics/ecmtool): Transport
Organism: synthetic bacterium JCVI-Syn3A
47 reactions and 41 genes.
The model file names no subsystems; reactions are grouped by the subsystem or pathway that their identifiers have in BiGG, VMH, KEGG or MetaCyc, so a group may be only a fragment of its pathway.

reaction | equation | compartment | EC | gene rule | PMID
ATPase | ATP [cytosol] + H2O [cytosol] + 3 H+ [cytosol] → ADP [cytosol] + 4 H+ [extracellular space] + Phosphate [cytosol] | several | - | MMSYN1_0789 and MMSYN1_0790 and MMSYN1_0791 and MMSYN1_0792 and MMSYN1_0793 and MMSYN1_0794 and MMSYN1_0795 and MMSYN1_0796 | -
GLCpts: D-glucose transport via PEP:Pyr PTS | D-Glucose [extracellular space] + Phosphoenolpyruvate [cytosol] → D-Glucose 6-phosphate [cytosol] + Pyruvate [cytosol] | several | - | MMSYN1_0233 and MMSYN1_0694 and MMSYN1_0234 and MMSYN1_0779 | -
ACt | Acetate [cytosol] + H+ [cytosol] → Acetate [extracellular space] + H+ [extracellular space] | several | - | - | -
FAt | fatty acid [extracellular space] → fatty acid [cytosol] | several | - | - | -
CHOLt | cholesterol [extracellular space] → cholesterol [cytosol] | several | - | - | -
TAGt | triacylglycerol [extracellular space] → triacylglycerol [cytosol] | several | - | - | -
RIBFLVabc | ATP [cytosol] + H2O [cytosol] + riboflavin [extracellular space] → ADP [cytosol] + H+ [cytosol] + Phosphate [cytosol] + Riboflavin [cytosol] | several | - | MMSYN1_0641 and MMSYN1_0642 and MMSYN1_0643 and MMSYN1_0877 | -
P5Pabc | ATP [cytosol] + H2O [cytosol] + pyridoxal phosphate [extracellular space] → ADP [cytosol] + H+ [cytosol] + Phosphate [cytosol] + pyridoxal phosphate [cytosol] | several | - | MMSYN1_0641 and MMSYN1_0642 and MMSYN1_0643 and MMSYN1_0345 | -
5FTHFabc | 5-formyltetrahydrofolate [extracellular space] + ATP [cytosol] + H2O [cytosol] → 5-Formyltetrahydrofolate [cytosol] + ADP [cytosol] + H+ [cytosol] + Phosphate [cytosol] | several | - | MMSYN1_0641 and MMSYN1_0642 and MMSYN1_0643 and MMSYN1_0822 | -
COAabc | ATP [cytosol] + CoA [extracellular space] + H2O [cytosol] → ADP [cytosol] + CoA [cytosol] + H+ [cytosol] + Phosphate [cytosol] | several | - | MMSYN1_0641 and MMSYN1_0642 and MMSYN1_0643 and MMSYN1_0836 | -
THMPPabc | ATP [cytosol] + H2O [cytosol] + thiamin diphosphate [extracellular space] → ADP [cytosol] + H+ [cytosol] + Phosphate [cytosol] + thiamin diphosphate [cytosol] | several | - | MMSYN1_0706 and MMSYN1_0707 and MMSYN1_0708 | -
SPRMabc | ATP [cytosol] + H2O [cytosol] + spermine [extracellular space] → ADP [cytosol] + H+ [cytosol] + Phosphate [cytosol] + spermine [cytosol] | several | - | MMSYN1_0195 and MMSYN1_0196 and MMSYN1_0197 | -
DCYTabc | ATP [cytosol] + Deoxycytidine [extracellular space] + H2O [cytosol] → ADP [cytosol] + Deoxycytidine [cytosol] + H+ [cytosol] + Phosphate [cytosol] | several | - | MMSYN1_0008 and MMSYN1_0009 and MMSYN1_0010 and MMSYN1_0011 | -
DURIabc | ATP [cytosol] + Deoxyuridine [extracellular space] + H2O [cytosol] → ADP [cytosol] + Deoxyuridine [cytosol] + H+ [cytosol] + Phosphate [cytosol] | several | - | MMSYN1_0008 and MMSYN1_0009 and MMSYN1_0010 and MMSYN1_0011 | -
THMDabc | ATP [cytosol] + H2O [cytosol] + Thymidine [extracellular space] → ADP [cytosol] + H+ [cytosol] + Phosphate [cytosol] + Thymidine [cytosol] | several | - | MMSYN1_0008 and MMSYN1_0009 and MMSYN1_0010 and MMSYN1_0011 | -
ADNabc | Adenosine [extracellular space] + ATP [cytosol] + H2O [cytosol] → Adenosine [cytosol] + ADP [cytosol] + H+ [cytosol] + Phosphate [cytosol] | several | - | MMSYN1_0008 and MMSYN1_0009 and MMSYN1_0010 and MMSYN1_0011 | -
DADNabc | ATP [cytosol] + Deoxyadenosine [extracellular space] + H2O [cytosol] → ADP [cytosol] + Deoxyadenosine [cytosol] + H+ [cytosol] + Phosphate [cytosol] | several | - | MMSYN1_0008 and MMSYN1_0009 and MMSYN1_0010 and MMSYN1_0011 | -
GSNabc | ATP [cytosol] + Guanosine [extracellular space] + H2O [cytosol] → ADP [cytosol] + Guanosine [cytosol] + H+ [cytosol] + Phosphate [cytosol] | several | - | MMSYN1_0008 and MMSYN1_0009 and MMSYN1_0010 and MMSYN1_0011 | -
DGSNabc | ATP [cytosol] + Deoxyguanosine [extracellular space] + H2O [cytosol] → ADP [cytosol] + Deoxyguanosine [cytosol] + H+ [cytosol] + Phosphate [cytosol] | several | - | MMSYN1_0008 and MMSYN1_0009 and MMSYN1_0010 and MMSYN1_0011 | -
URAt2: Uracil transport in via proton symport | H+ [extracellular space] + Uracil [extracellular space] → H+ [cytosol] + Uracil [cytosol] | several | - | - | -
MG2abc: Magnesium transport via ABC system | ATP [cytosol] + H2O [cytosol] + Magnesium [extracellular space] → ADP [cytosol] + H+ [cytosol] + Magnesium [cytosol] + Phosphate [cytosol] | several | 3.6.3.2 | MMSYN1_0787 | -
CLt | Chloride [extracellular space] → Chloride [cytosol] | several | - | - | -
PIabc: Phosphate transport via ABC system | ATP [cytosol] + H2O [cytosol] + Phosphate [extracellular space] → ADP [cytosol] + H+ [cytosol] + 2 Phosphate [cytosol] | several | 3.6.3.27 | MMSYN1_0425 and MMSYN1_0426 and MMSYN1_0427 | -
GLN4abc | ATP [cytosol] + Tetra-L-glutamine [extracellular space] + H2O [cytosol] → ADP [cytosol] + Tetra-L-glutamine [cytosol] + H+ [cytosol] + Phosphate [cytosol] | several | - | MMSYN1_0165 and MMSYN1_0166 and MMSYN1_0167 and MMSYN1_0168 and MMSYN1_0169 | -
HIS4abc | ATP [cytosol] + H2O [cytosol] + Tetra-L-histidine [extracellular space] → ADP [cytosol] + H+ [cytosol] + Tetra-L-histidine [cytosol] + Phosphate [cytosol] | several | - | MMSYN1_0165 and MMSYN1_0166 and MMSYN1_0167 and MMSYN1_0168 and MMSYN1_0169 | -
LYS4abc | ATP [cytosol] + H2O [cytosol] + Tetra-L-lysine [extracellular space] → ADP [cytosol] + H+ [cytosol] + Tetra-L-lysine [cytosol] + Phosphate [cytosol] | several | - | MMSYN1_0165 and MMSYN1_0166 and MMSYN1_0167 and MMSYN1_0168 and MMSYN1_0169 | -
PRO4abc | ATP [cytosol] + H2O [cytosol] + Tetra-L-proline [extracellular space] → ADP [cytosol] + H+ [cytosol] + Phosphate [cytosol] + Tetra-L-proline [cytosol] | several | - | MMSYN1_0165 and MMSYN1_0166 and MMSYN1_0167 and MMSYN1_0168 and MMSYN1_0169 | -
PHE4abc | ATP [cytosol] + H2O [cytosol] + Tetra-L-phenylalanine [extracellular space] → ADP [cytosol] + H+ [cytosol] + Tetra-L-phenylalanine [cytosol] + Phosphate [cytosol] | several | - | MMSYN1_0165 and MMSYN1_0166 and MMSYN1_0167 and MMSYN1_0168 and MMSYN1_0169 | -
THR4abc | ATP [cytosol] + H2O [cytosol] + Tetra-L-threonine [extracellular space] → ADP [cytosol] + H+ [cytosol] + Phosphate [cytosol] + Tetra-L-threonine [cytosol] | several | - | MMSYN1_0165 and MMSYN1_0166 and MMSYN1_0167 and MMSYN1_0168 and MMSYN1_0169 | -
TRP4abc | ATP [cytosol] + H2O [cytosol] + Tetra-L-tryptophan [extracellular space] → ADP [cytosol] + H+ [cytosol] + Phosphate [cytosol] + Tetra-L-tryptophan [cytosol] | several | - | MMSYN1_0165 and MMSYN1_0166 and MMSYN1_0167 and MMSYN1_0168 and MMSYN1_0169 | -
TYR4abc | ATP [cytosol] + H2O [cytosol] + Tetra-L-tyrosine [extracellular space] → ADP [cytosol] + H+ [cytosol] + Phosphate [cytosol] + Tetra-L-tyrosine [cytosol] | several | - | MMSYN1_0165 and MMSYN1_0166 and MMSYN1_0167 and MMSYN1_0168 and MMSYN1_0169 | -
VAL4abc | ATP [cytosol] + H2O [cytosol] + Tetra-L-valine [extracellular space] → ADP [cytosol] + H+ [cytosol] + Phosphate [cytosol] + Tetra-L-valine [cytosol] | several | - | MMSYN1_0165 and MMSYN1_0166 and MMSYN1_0167 and MMSYN1_0168 and MMSYN1_0169 | -
SER4abc | ATP [cytosol] + H2O [cytosol] + Tetra-L-serine [extracellular space] → ADP [cytosol] + H+ [cytosol] + Phosphate [cytosol] + Tetra-L-serine [cytosol] | several | - | MMSYN1_0165 and MMSYN1_0166 and MMSYN1_0167 and MMSYN1_0168 and MMSYN1_0169 | -
MET4abc | ATP [cytosol] + H2O [cytosol] + Tetra-L-methionine [extracellular space] → ADP [cytosol] + H+ [cytosol] + Tetra-L-methionine [cytosol] + Phosphate [cytosol] | several | - | MMSYN1_0165 and MMSYN1_0166 and MMSYN1_0167 and MMSYN1_0168 and MMSYN1_0169 | -
ASPt2pr | L-Aspartate [extracellular space] + 2 H+ [extracellular space] → L-Aspartate [cytosol] + 2 H+ [cytosol] | several | - | MMSYN1_0886 | -
GLUt2pr | L-Glutamate [extracellular space] + 2 H+ [extracellular space] → L-Glutamate [cytosol] + 2 H+ [cytosol] | several | - | MMSYN1_0886 | -
ISOt2r | H+ [extracellular space] + L-Isoleucine [extracellular space] → H+ [cytosol] + L-Isoleucine [cytosol] | several | - | MMSYN1_0876 or MMSYN1_0878 | -
ASNt2r: L asparagine reversible transport via proton symport | L-Asparagine [extracellular space] + H+ [extracellular space] → L-Asparagine [cytosol] + H+ [cytosol] | several | - | MMSYN1_0876 or MMSYN1_0878 | -
LEUt2r: L leucine reversible transport via proton symport | H+ [extracellular space] + L-Leucine [extracellular space] → H+ [cytosol] + L-Leucine [cytosol] | several | - | MMSYN1_0876 or MMSYN1_0878 | -
HISt2r: L histidine reversible transport via proton symport | H+ [extracellular space] + L-Histidine [extracellular space] → H+ [cytosol] + L-Histidine [cytosol] | several | - | MMSYN1_0876 or MMSYN1_0878 | -
PHEt2r: L phenylalanine reversible transport via proton symport | H+ [extracellular space] + L-Phenylalanine [extracellular space] → H+ [cytosol] + L-Phenylalanine [cytosol] | several | - | MMSYN1_0876 or MMSYN1_0878 | -
THRt2r: L threonine reversible transport via proton symport | H+ [extracellular space] + L-Threonine [extracellular space] → H+ [cytosol] + L-Threonine [cytosol] | several | - | MMSYN1_0876 or MMSYN1_0878 | -
TRPt2r: L tryptophan reversible transport via proton symport | H+ [extracellular space] + L-Tryptophan [extracellular space] → H+ [cytosol] + L-Tryptophan [cytosol] | several | - | MMSYN1_0876 or MMSYN1_0878 | -
TYRt2r: L tyrosine reversible transport via proton symport | H+ [extracellular space] + L-Tyrosine [extracellular space] → H+ [cytosol] + L-Tyrosine [cytosol] | several | - | MMSYN1_0876 or MMSYN1_0878 | -
VALt2r: L valine reversible transport via proton symport | H+ [extracellular space] + L-Valine [extracellular space] → H+ [cytosol] + L-Valine [cytosol] | several | - | MMSYN1_0876 or MMSYN1_0878 | -
SERt2r: L serine reversible transport via proton symport | H+ [extracellular space] + L-Serine [extracellular space] → H+ [cytosol] + L-Serine [cytosol] | several | - | MMSYN1_0876 or MMSYN1_0878 | -
NH3t | NH3 [extracellular space] ⇌ NH3 [cytosol] | several | - | - | -